Organism: Oryza sativa Kitaake
Source: MapMan bin assignment (PLAZA 5.0)

Protease (3):
OsKitaake01g165800, OsKitaake03g174100, OsKitaake03g213700

Protease (1):
OsKitaake05g070500

Protease (3):
OsKitaake01g317700, OsKitaake06g160100, OsKitaake12g204900

Protease (1):
OsKitaake11g073300

Peptidase (2):
OsKitaake02g380500, OsKitaake10g129200

MapMan bin: Protein homeostasis > ubiquitin-proteasome system > ubiquitin-fold protein deconjugation > SUMO deconjugation
Identifier: 19.2.3.2
Parent bin: Protein homeostasis > ubiquitin-proteasome system > ubiquitin-fold protein deconjugation
Child terms with annotated genes: Protein homeostasis > ubiquitin-proteasome system > ubiquitin-fold protein deconjugation > SUMO deconjugation > protease (ELS) (3); Protein homeostasis > ubiquitin-proteasome system > ubiquitin-fold protein deconjugation > SUMO deconjugation > protease (SPF) (1); Protein homeostasis > ubiquitin-proteasome system > ubiquitin-fold protein deconjugation > SUMO deconjugation > protease (OTS) (3); Protein homeostasis > ubiquitin-proteasome system > ubiquitin-fold protein deconjugation > SUMO deconjugation > protease (FUG) (1); Protein homeostasis > ubiquitin-proteasome system > ubiquitin-fold protein deconjugation > SUMO deconjugation > peptidase (DeSI) (2)
